Nucleocytoplasmic transport - Semicossyphus pulcher (California sheephead)
KEGG pathway spul03013
Organism: Semicossyphus pulcher (California sheephead) (Eukaryotes > Animals > Fishes > other Teleostei)
Derived from the reference map by orthology, which does not show that the pathway is active here.
Class: Genetic Information Processing > Translation

[Genes]
- eef1a1a (138588733): (RefSeq) elongation factor 1-alpha 1a isoform X1 [K03231]
- eef1a1l3 (138596304): (RefSeq) elongation factor 1-alpha-like [K03231]
- 138604811: elongation factor 1-alpha 1 [K03231]
- 138608681: elongation factor 1-alpha-like [K03231]
- 138609196: elongation factor 1-alpha [K03231]
- 138609198: elongation factor 1-alpha [K03231]
- senp2 (138591308): (RefSeq) sentrin-specific protease 2 isoform X1 [K03345; EC 3.4.22.68]
- nmd3 (138597108): 60S ribosomal export protein NMD3 [K07562]
- ran (138598674): (RefSeq) GTP-binding nuclear protein Ran [K07936]
- tprb (138607093): nucleoprotein TPR [K09291]
- tpra (138611057): nucleoprotein TPR [K09291]
- ube2ib (138593318): ubiquitin-conjugating enzyme E2 I [K10577]
- 138604395: ubiquitin-conjugating enzyme E2 I [K10577]
- sumo3a (138591052): small ubiquitin-related modifier [K12160]
- sumo3b (138592135): small ubiquitin-related modifier [K12160]
- sumo2a (138594405): small ubiquitin-related modifier [K12160]
- 138602848: small ubiquitin-related modifier [K12160]
- sumo1 (138603752): small ubiquitin-related modifier [K12160]
- ranbp2 (138592876): E3 SUMO-protein ligase RanBP2 [K12172; EC 2.3.2.-]
- ddx39b (138608984): ATP-dependent RNA helicase UAP56/SUB2 [K12812; EC 5.6.2.7]
- acin1b (138600382): apoptotic chromatin condensation inducer in the nucleus [K12875]
- acin1a (138612023): apoptotic chromatin condensation inducer in the nucleus [K12875]
- rbm8a (138584059): RNA-binding protein 8A [K12876]
- magoh (138607561): protein mago nashi [K12877]
- thoc1 (138611787): THO complex subunit 1 [K12878]
- thoc2 (138594518): THO complex subunit 2 [K12879]
- thoc3 (138598251): THO complex subunit 3 [K12880]
- alyref (138604299): THO complex subunit 4 [K12881]
- 138605007: THO complex subunit 4 [K12881]
- ncbp1 (138598148): nuclear cap-binding protein subunit 1 [K12882]
- ncbp2 (138607544): nuclear cap-binding protein subunit 2 [K12883]
- eif4a3 (138594254): ATP-dependent RNA helicase [K13025; EC 5.6.2.7]
- pnn (138591603): pinin [K13114]
- snupn (138613092): snurportin-1 [K13151]
- srrm1 (138590912): serine/arginine repetitive matrix protein 1 [K13171]
- thoc5 (138610341): THO complex subunit 5 [K13174]
- thoc6 (138604205): THO complex subunit 6 [K13175]
- thoc7 (138605986): THO complex subunit 7 [K13176]
- sec13 (138605677): protein transport protein SEC13 [K14004]
- nxf1a (138598119): nuclear RNA export factor [K14284]
- nxt2 (138598002): NTF2-related export protein 1/2 [K14285]
- xpot (138599321): exportin-T [K14288]
- 138588401: exportin-5 [K14289]
- 138588398: exportin-1 [K14290]
- xpo1a (138594321): exportin-1 [K14290]
- phax (138599591): phosphorylated adapter RNA export protein [K14291]
- kpnb1 (138604121): importin subunit beta-1 [K14293]
- pym1 (138590021): partner of Y14 and mago [K14294]
- nup50 (138599414): nuclear pore complex protein Nup50 [K14295]
- nup153 (138609131): nuclear pore complex protein Nup153 [K14296]
- nup98 (138597538): nuclear pore complex protein Nup98-Nup96 [K14297]
- rae1 (138605944): mRNA export factor [K14298]
- seh1l (138583782): nucleoporin SEH1 [K14299]
- nup133 (138594730): nuclear pore complex protein Nup133 [K14300]
- nup107 (138599439): nuclear pore complex protein Nup107 [K14301]
- nup37 (138599343): nuclear pore complex protein Nup37 [K14302]
- nup160 (138612922): nuclear pore complex protein Nup160 [K14303]
- nup85 (138602899): nuclear pore complex protein Nup85 [K14304]
- nup43 (138585208): nuclear pore complex protein Nup43 [K14305]
- nup62l (138592644): nuclear pore complex protein Nup62 [K14306]
- nup58 (138595968): nucleoporin p58/p45 [K14307]
- nup54 (138601986): nuclear pore complex protein Nup54 [K14308]
- nup93 (138612802): nuclear pore complex protein Nup93 [K14309]
- nup205 (138612583): nuclear pore complex protein Nup205 [K14310]
- nup188 (138601795): nuclear pore complex protein Nup188 [K14311]
- nup155 (138601920): nuclear pore complex protein Nup155 [K14312]
- nup35 (138608251): nuclear pore complex protein Nup53 [K14313]
- nup210 (138589665): nuclear pore complex protein Nup210 [K14314]
- ndc1 (138611571): nucleoporin NDC1 [K14315]
- pom121 (138598283): nuclear pore complex protein Nup121 [K14316]
- nup214 (138601928): nuclear pore complex protein Nup214 [K14317]
- nup88 (138597285): nuclear pore complex protein Nup88 [K14318]
- rangap1b (138593479): Ran GTPase-activating protein 1 [K14319]
- 138604153: Ran GTPase-activating protein 1 [K14319]
- aaas (138590032): aladin [K14320]
- nup42 (138609126): nucleoporin-like protein 2 [K14321]
- casc3 (138608296): protein CASC3 [K14323]
- sap18 (138603381): histone deacetylase complex subunit SAP18 [K14324]
- upf2 (138599402): regulator of nonsense transcripts 2 [K14327]
- upf3a (138592856): regulator of nonsense transcripts 3 [K14328]
- upf3b (138598071): regulator of nonsense transcripts 3 [K14328]
- kpna5 (138583758): importin subunit alpha-6/7 [K15042]
- kpna6 (138608393): importin subunit alpha-6/7 [K15042]
- 138594204: importin subunit alpha-1/8 [K15043]
- kpna7 (138594552): importin subunit alpha-1/8 [K15043]
- kpna2 (138604044): importin subunit alpha-1/8 [K15043]
- tnpo3 (138599484): transportin-3 [K15436]
- cse1l (138605970): exportin-2 (importin alpha re-exporter) [K18423]
- xpo7 (138602056): exportin-7 [K18460]
- ddx19a (138589684): ATP-dependent RNA helicase DDX19/DBP5 [K18655; EC 5.6.2.7]
- 138606336: ATP-dependent RNA helicase DDX19/DBP5 [K18655; EC 5.6.2.7]
- gle1 (138610308): nucleoporin GLE1 [K18723]
- tnpo2b (138594508): transportin-2 [K18727]
- 138602626: transportin-2 [K18727]
- tnpo1 (138602269): transportin-1 [K18752]
- ipo4 (138595895): importin-4 [K20221]
- ipo5 (138603482): importin-5 [K20222]
- ipo7 (138593580): importin-7 [K20223]
- ipo9 (138605698): importin-9 [K20224]
- tmem33 (138598293): transmembrane protein 33 [K20724]
- kpna3 (138592103): importin subunit alpha-4/3 [K23583]
- kpna4 (138597485): importin subunit alpha-4/3 [K23583]
- kpna1 (138595613): importin subunit alpha-5 [K23940]
- ahctf1 (138608486): protein ELYS [K25129]
- ipo11 (138610911): importin-11 [K25201]
- xpo4 (138592819): exportin-4 [K25203]
- xpo6 (138602789): exportin-6 [K25204]
